Organism: Candidatus Aramenus sulfurataquae. Proteins placed by automatic annotation (unreviewed entries).

Sub-pathway: L-alpha-aminoadipate from 2-oxoglutarate
Step 1 of 5: homocitrate synthase (EC 2.3.3.14). Genes: ASUL_06268 (W7KLL8)
  acetyl-CoA + 2-oxoglutarate + H2O = (2R)-homocitrate + CoA + H(+) [RHEA:12929]

Sub-pathway: L-lysine from L-alpha-aminoadipate (Thermus route)
Step 2 of 5: [amino-group carrier protein]-L-2-aminoadipate 6-kinase (EC 2.7.2.17); [amino-group carrier protein]-L-glutamate 6-kinase (EC 2.7.2.19). Genes: lysZ (ASUL_05396, W7KVV3)
  [amino-group carrier protein]-C-terminal-N-(1,4-dicarboxybutan-1-yl)-L-glutamine + ATP = [amino-group carrier protein]-C-terminal-N-(1-carboxy-5-phosphooxy-5-oxopentan-1-yl)-L-glutamine + ADP [RHEA:41944]
  [amino-group carrier protein]-C-terminal-gamma-(L-glutamyl)-L-glutamate + ATP = [amino-group carrier protein]-C-terminal-gamma-(5-phospho-L-glutamyl)-L-glutamate + ADP [RHEA:52632]
Step 3 of 5: [amino-group carrier protein]-6-phospho-L-2-aminoadipate reductase (EC 1.2.1.103); [amino-group carrier protein]-5-phospho-L-glutamate reductase (EC 1.2.1.106). Genes: argC (ASUL_05391, W7KJ71)
  [amino-group carrier protein]-C-terminal-N-(1-carboxy-5-oxopentan-1-yl)-L-glutamine + phosphate + NADP(+) = [amino-group carrier protein]-C-terminal-N-(1-carboxy-5-phosphooxy-5-oxopentan-1-yl)-L-glutamine + NADPH + H(+) [RHEA:41948]
  [amino-group carrier protein]-C-terminal-gamma-(L-glutamyl-5-semialdehyde)-L-glutamate + phosphate + NADP(+) = [amino-group carrier protein]-C-terminal-gamma-(5-phospho-L-glutamyl)-L-glutamate + NADPH + H(+) [RHEA:52668]
Step 4 of 5: [amino group carrier protein]-gamma-(L-lysyl)-L-glutamate aminotransferase (EC 2.6.1.118); [amino-group carrier protein]-gamma-(L-ornithyl)-L-glutamate aminotransferase (EC 2.6.1.124). Genes: lysJ (ASUL_05416, W7KJ76)
  [amino-group carrier protein]-C-terminal-gamma-(L-lysyl)-L-glutamate + 2-oxoglutarate = [amino-group carrier protein]-C-terminal-N-(1-carboxy-5-oxopentan-1-yl)-L-glutamine + L-glutamate [RHEA:41952]
  [amino-group carrier protein]-C-terminal-gamma-(L-ornithyl)-L-glutamate + 2-oxoglutarate = [amino-group carrier protein]-C-terminal-gamma-(L-glutamyl-5-semialdehyde)-L-glutamate + L-glutamate [RHEA:52672]
Step 5 of 5: [amino group carrier protein]-lysine hydrolase (EC 3.5.1.130); [amino group carrier protein]-ornithine hydrolase (EC 3.5.1.132). Genes: lysK (ASUL_05421, W7KVV5)
  [amino-group carrier protein]-C-terminal-gamma-(L-lysyl)-L-glutamate + H2O = [amino-group carrier protein]-C-terminal-L-glutamate + L-lysine [RHEA:48684]
  [amino-group carrier protein]-C-terminal-gamma-(L-ornithyl)-L-glutamate + H2O = [amino-group carrier protein]-C-terminal-L-glutamate + L-ornithine [RHEA:52676]

Pathway: L-lysine biosynthesis via AAA pathway (amino-acid biosynthesis) in Candidatus Aramenus sulfurataquae.
